N(7)-methylguanine-tRNA biosynthesis in Anaerococcus prevotii ACS-065-V-Col13

Class: tRNA modification. Proteins placed by automatic annotation (unreviewed entries).

Member: tRNA (guanine(46)-N(7))-methyltransferase (EC 2.1.1.33). Genes: trmB (HMPREF9290_1453, F0GUN1)
  guanosine(46) in tRNA + S-adenosyl-L-methionine = N(7)-methylguanosine(46) in tRNA + S-adenosyl-L-homocysteine [RHEA:42708]
